D-galactose detoxification

Organism: Zea mays Ki3
Source: MaizeGDB_E2P2_Ki3 E2P2 pathway table (computationally predicted pathway/genome database)

Identifier: PWY-3821
Synonyms: UDP-D-galatose biosynthesis (from D-galactose)
Pathway class: Detoxification
Linked pathways: UDP-α-D-glucose -> UDP-α-D-xylose biosynthesis -> sucrose biosynthesis I (from photosynthesis)
Evidence in the reference record: computational

Summary (from the reference record of this pathway):
Even at low concentrations, free galactose and its derivatives are toxic to plants. This has been shown to be due to the inhibition of incorporation of glucose into cellulose, which in turns results in an inhibition of elongation of growth. However the molecular basis galactose toxicity is unclear. Feeding inhibitory concentrations of external galactose to intact roots is linked to an increase in galactose-1-phosphate but a decrease of UDP-galactose. It was shown that galactose-1-phosphate can act as a competitive inhibitor of UTP:glucose-1-phosphate uridyl transferase thereby inhibiting the formation of UDP-glucose, a precursor of cellulose biosynthesis (note that it was subsequently argued that the concentration of galactose-1-phosphate used in the experiment is unlikely to be physiological [PMID 9225860]. Other studies using galactose-resistant cell lines offered UDP-galactose as the main toxic metabolite (resistant lines were characterized by increased levels of UDP-galactose-4-epimerase). Irrespective of the exact mode of toxicity, plants must exercise a tight control over the levels of free galactose and its phosphorylated derivatives. Although galactose degradation is often understood to occur via the transfer of the UDP moiety of UDP-glucose to galactose-1-phosphate to form UDP-galactose (Leloir pathway, see galactose degradation I (Leloir pathway)), the degradation of galactose has also been shown in plants to occur via the conversion of galactose-1-phosphate to UDP-galactose by an uridyltransferase using UTP as uridine diphosphate source. The uridylation of galactose-1-phosphate is followed by the epimerization of UDP-galactose into UDP-glucose which is thought to play a central role as 'branch point' metabolite (formation of glucose-1-phosphate for energy needs, synthesis of transportable sucrose, or cell-wall synthesis in developing seedlings).

Reaction steps:
1. α-D-galactopyranose + ATP => H+ + α-D-galactose 1-phosphate + ADP (EC 2.7.1.6; GALACTOKIN-RXN)
   enzyme: galactokinase, encoded by Zm00029ab065190
2. H+ + α-D-galactose 1-phosphate + UTP => UDP-α-D-galactose + diphosphate (EC 2.7.7.10, 2.7.7.64; UTPHEXPURIDYLYLTRANS-RXN)
   enzyme: UTP--hexose-1-phosphate uridylyltransferase, encoded by Zm00029ab223170, Zm00029ab223180, Zm00029ab234970, Zm00029ab286460
3. UDP-α-D-galactose <=> UDP-α-D-glucose (EC 5.1.3.2; UDPGLUCEPIM-RXN)
   enzyme: UDP-glucose 4-epimerase, encoded by Zm00029ab017380, Zm00029ab044130, Zm00029ab100880, Zm00029ab324640, Zm00029ab334480

Genes (10): Zm00029ab065190, Zm00029ab223170, Zm00029ab223180, Zm00029ab234970, Zm00029ab286460, Zm00029ab017380, Zm00029ab044130, Zm00029ab100880, Zm00029ab324640, Zm00029ab334480
